Organism: Medicago truncatula
Source: MapMan bin assignment (PLAZA 5.0)

Genes assigned to this bin (1):
- Medtr3g051220

MapMan bin: Lipid metabolism > fatty acid biosynthesis > fatty acid desaturation > trans-delta-3-hexadecenoic acid phosphatidylglycerol desaturase (FAD4)
Identifier: 5.1.7.4
Parent bin: Lipid metabolism > fatty acid biosynthesis > fatty acid desaturation
